L-valine biosynthesis in Pseudofulvimonas gallinarii

Class: Amino-acid biosynthesis. Proteins placed by automatic annotation (unreviewed entries).

Sub-pathway: L-valine from pyruvate
Step 4 of 4: branched-chain-amino-acid transaminase (EC 2.6.1.42). Genes: ilvE (EDC25_12020, A0A4S3KV26)
  L-leucine + 2-oxoglutarate = 4-methyl-2-oxopentanoate + L-glutamate [RHEA:18321]
  L-valine + 2-oxoglutarate = 3-methyl-2-oxobutanoate + L-glutamate [RHEA:24813]
  L-isoleucine + 2-oxoglutarate = (S)-3-methyl-2-oxopentanoate + L-glutamate [RHEA:24801]
